Riboflavin biosynthesis in Gordonia namibiensis NBRC 108229

Class: Cofactor biosynthesis. Proteins placed by automatic annotation (unreviewed entries).

Sub-pathway: 2-hydroxy-3-oxobutyl phosphate from D-ribulose 5-phosphate
Step 1 of 1: 3,4-dihydroxy-2-butanone-4-phosphate synthase (EC 4.1.99.12); GTP cyclohydrolase II (EC 3.5.4.25). Genes: ribBA (GONAM_12_00470, K6X6R2), ribA (GONAM_55_00030, K6XDN1), ribBA (GONAM_10_02400, K6XLP9)
  D-ribulose 5-phosphate = (2S)-2-hydroxy-3-oxobutyl phosphate + formate + H(+) [RHEA:18457]
  GTP + 4 H2O = 2,5-diamino-6-hydroxy-4-(5-phosphoribosylamino)-pyrimidine + formate + 2 phosphate + 3 H(+) [RHEA:23704]

Sub-pathway: 5-amino-6-(D-ribitylamino)uracil from GTP
Step 2 of 4: diaminohydroxyphosphoribosylaminopyrimidine deaminase (EC 3.5.4.26); 5-amino-6-(5-phosphoribosylamino)uracil reductase (EC 1.1.1.193). Genes: ribD (GONAM_12_00500, K6XML4)
  2,5-diamino-6-hydroxy-4-(5-phosphoribosylamino)-pyrimidine + H2O + H(+) = 5-amino-6-(5-phospho-D-ribosylamino)uracil + NH4(+) [RHEA:21868]
  5-amino-6-(5-phospho-D-ribitylamino)uracil + NADP(+) = 5-amino-6-(5-phospho-D-ribosylamino)uracil + NADPH + H(+) [RHEA:17845]

Sub-pathway: riboflavin from 2-hydroxy-3-oxobutyl phosphate and 5-amino-6-(D-ribitylamino)uracil
Step 1 of 2: 6,7-dimethyl-8-ribityllumazine synthase (EC 2.5.1.78). Genes: ribH (GONAM_12_00460, K6X1Z8)
  (2S)-2-hydroxy-3-oxobutyl phosphate + 5-amino-6-(D-ribitylamino)uracil = 6,7-dimethyl-8-(1-D-ribityl)lumazine + phosphate + 2 H2O + H(+) [RHEA:26152]

Not placed at a step:
Other members. Genes: GONAM_02_02300 (K6WY02)
